Organism: Hordeum vulgare
Source: MapMan bin assignment (PLAZA 5.0)

Ketopantoate hydroxymethyltransferase (1):
Horvu_MOREX_3H01G196300

Pantoate:beta-alanine ligase (1):
Horvu_MOREX_5H01G734100

MapMan bin: Coenzyme metabolism > coenzyme A biosynthesis > pantothenate biosynthesis
Identifier: 7.4.1
Parent bin: Coenzyme metabolism > coenzyme A biosynthesis
Child terms with annotated genes: Coenzyme metabolism > coenzyme A biosynthesis > pantothenate biosynthesis > ketopantoate hydroxymethyltransferase (1); Coenzyme metabolism > coenzyme A biosynthesis > pantothenate biosynthesis > pantoate:beta-alanine ligase (1)
